Pathway: Hepatocellular carcinoma - Camelus bactrianus (Bactrian camel)
KEGG pathway cbai05225
Organism: Camelus bactrianus (Bactrian camel) (Eukaryotes > Animals > Mammals > Artiodactyla)
The steps and any description are KEGG's general ones. This genome's genes are matched to them by orthology.
Class: Human Diseases > Cancer: specific types

Interactions and regulation (reference wiring, genes placed by orthology):
- Key: -> activation, -| inhibition, => induced expression, =| repressed expression, --- binding, -+- dissociation, ..> indirect effect, -/- lost interaction, ... state change.
- TGFA -> EGFR
- EGFR -> SHC1 group (SHC1, SHC2, SHC3, SHC4); PIK3CA group (PIK3CA, PIK3CB, PIK3CD, PIK3R1, PIK3R3, PIK3R2)
- EGFR -> PLCG1/PLCG2 (indirect effect)
- SHC1 group -> GRB2
- GRB2 -> SOS2/SOS1
- SOS2/SOS1 -> HRAS/KRAS/NRAS
- HRAS/KRAS/NRAS -> ARAF/BRAF/RAF1
- ARAF/BRAF/RAF1 -> MAP2K1/MAP2K2 (phosphorylation)
- MAP2K1/MAP2K2 -> MAPK1/MAPK3 (phosphorylation)
- PLCG1/PLCG2 -> D-myo-Inositol 1,4,5-trisphosphate; Diacylglycerol
- Diacylglycerol -> PRKCA/PRKCB/PRKCG
- PRKCA/PRKCB/PRKCG -> ELK1
- PIK3CA group -> Phosphatidylinositol-3,4,5-trisphosphate
- Phosphatidylinositol-3,4,5-trisphosphate -> AKT2/AKT1/AKT3
- AKT2/AKT1/AKT3 -> MTOR (indirect effect)
- AKT2/AKT1/AKT3 -| BAD
- BAD -| BCL2L1
- MTOR -> RPS6KB1/RPS6KB2
- Calcium cation -> PRKCA/PRKCB/PRKCG
- RB1 -/- E2F1/E2F2/E2F3
- IGF2 -> IGF1R
- IGF1R -> SHC1 group; PIK3CA group
- TERT -> DNA
- PTEN -/- Phosphatidylinositol-3,4,5-trisphosphate
- TP53 -/- CDKN1A; GADD45G/GADD45A/GADD45B; BAX; BAK1; DDB2; POLK
- the complex of CDK4/CDK6 + CCND1 phosphorylates RB1
- RB1 -+- E2F1/E2F2/E2F3
- TGFB1/TGFB2/TGFB3 -> the complex of TGFBR1 + TGFBR2
- the complex of TGFBR1 + TGFBR2 -/- SMAD2/SMAD3
- SMAD2/SMAD3 --- SMAD4
- WNT1 group (WNT1, WNT2, WNT2B, WNT3A, WNT3, WNT4, WNT5A, WNT6, WNT7A, WNT7B, WNT8B, WNT8A, WNT9A, WNT9B, WNT10A, WNT10B, WNT11, WNT16) -> the complex of LRP6/LRP5 + FZD1 group (FZD1, FZD7, FZD2, FZD3, FZD4, FZD8, FZD5, FZD6, FZD10, FZD9)
- FZD1 group -> DVL3/DVL1/DVL2
- DVL3/DVL1/DVL2 -| GSK3B
- Superoxide -| KEAP1
- KEAP1 -| NFE2L2
- Acrolein -| KEAP1
- Hydroperoxyl radical -| KEAP1
- 4-Hydroxynonenal -| KEAP1
- the complex of AXIN1/AXIN2 + APC2/APC + GSK3B -| the complex of CSNK1A1 + CTNNB1 (phosphorylation)
- Hydrogen peroxide -| KEAP1
- Nitric oxide -| KEAP1
- CTNNB1 -> TCF7 group (TCF7, TCF7L1, TCF7L2, LEF1)
- TCF7 group => MYC; CCND1
- Hydroxyl radical -| KEAP1
- NFE2L2 => HMOX1; NQO1; MGST1 group (MGST1, GSTM4, GSTM3, MGST3, MGST2, GSTT2, GSTO2, GSTO1, GSTA4, 105063655 [GST], 105063656 [GST], 105063657 [GST], 105069337 [GST], 105069339 [GST], 105083867 [GST], 105083931 [GST], 105083932 [GST], 105070345 [GSTP], 105070346 [GSTP]); TXNRD2/TXNRD3/TXNRD1
- HGF -> MET
- MET -> GRB2; GAB1
- GAB1 -> PIK3CA group
- AKT2/AKT1/AKT3 -| BAD (phosphorylation)
- the complex of ARID1A/ARID1B + ACTG1 group (ACTG1, ACTB, 105064948 [ACTB_G1], 105075564 [ACTB_G1], 105077743 [ACTB_G1], 105080786 [ACTB_G1]) + PHF10/DPF3/DPF1 + ACTL6A/ACTL6B + SMARCD3/SMARCD2/SMARCD1 + SMARCE1 --- the complex of SMARCB1 + SMARCC2/SMARCC1 + SMARCA4/SMARCA2
- the complex of SMARCB1 + SMARCC2/SMARCC1 + SMARCA4/SMARCA2 --- the complex of ARID2 + SMARCE1 + BRD7 + ACTG1 group + ACTL6A/ACTL6B + SMARCD3/SMARCD2/SMARCD1 + PHF10/DPF3/DPF1

Genes:
- WNT2 (105063146): protein Wnt-2 [K00182]
- WNT2B (105063697): protein Wnt-2b [K00182]
- WNT3A (105067966): protein Wnt-3a [K00312]
- WNT3 (105071486): proto-oncogene Wnt-3 [K00312]
- NQO1 (105073349): NAD(P)H dehydrogenase [quinone] 1 [K00355; EC 1.6.5.2]
- WNT4 (105070874): protein Wnt-4 isoform X1 [K00408]
- WNT5A (105079594): protein Wnt-5a [K00444]
- WNT6 (105064094): protein Wnt-6 [K00445]
- HMOX1 (105061993): heme oxygenase 1 [K00510; EC 1.14.14.18]
- WNT7A (105067502): protein Wnt-7a [K00572]
- WNT7B (105073182): protein Wnt-7b [K00572]
- WNT8B (105081742): protein Wnt-8b [K00714]
- WNT8A (105082157): protein Wnt-8a [K00714]
- MGST1 (105062266): microsomal glutathione S-transferase 1 [K00799; EC 2.5.1.18]
- 105063655: glutathione S-transferase Mu 1-like isoform X1 [K00799; EC 2.5.1.18]
- 105063656: glutathione S-transferase Mu 1 isoform X1 [K00799; EC 2.5.1.18]
- 105063657: LOW QUALITY PROTEIN: glutathione S-transferase Mu 1-like [K00799; EC 2.5.1.18]
- GSTM4 (105063659): LOW QUALITY PROTEIN: glutathione S-transferase Mu 4 [K00799; EC 2.5.1.18]
- GSTM3 (105063660): glutathione S-transferase Mu 3 isoform X1 [K00799; EC 2.5.1.18]
- MGST3 (105068047): microsomal glutathione S-transferase 3 [K00799; EC 2.5.1.18]
- MGST2 (105068693): microsomal glutathione S-transferase 2 [K00799; EC 2.5.1.18]
- 105069337: glutathione S-transferase theta-1 isoform X1 [K00799; EC 2.5.1.18]
- GSTT2 (105069338): glutathione S-transferase theta-2 isoform X1 [K00799; EC 2.5.1.18]
- 105069339: glutathione S-transferase theta-4-like [K00799; EC 2.5.1.18]
- GSTO2 (105081676): glutathione S-transferase omega-2 [K00799; EC 2.5.1.18]
- GSTO1 (105081677): glutathione S-transferase omega-1 [K00799; EC 2.5.1.18]
- 105083867: glutathione S-transferase A1 isoform X1 [K00799; EC 2.5.1.18]
- GSTA4 (105083868): glutathione S-transferase A4 [K00799; EC 2.5.1.18]
- 105083931: glutathione S-transferase-like [K00799; EC 2.5.1.18]
- 105083932: glutathione S-transferase A4-like [K00799; EC 2.5.1.18]
- PIK3CA (105063312): LOW QUALITY PROTEIN: phosphatidylinositol 4,5-bisphosphate 3-kinase catalytic subunit alpha isoform [K00922; EC 2.7.1.153]
- PIK3CB (105066839): LOW QUALITY PROTEIN: phosphatidylinositol 4,5-bisphosphate 3-kinase catalytic subunit beta isoform [K00922; EC 2.7.1.153]
- PIK3CD (105071167): LOW QUALITY PROTEIN: phosphatidylinositol 4,5-bisphosphate 3-kinase catalytic subunit delta isoform [K00922; EC 2.7.1.153]
- WNT9A (105068371): protein Wnt-9a [K01064]
- WNT9B (105071612): protein Wnt-9b [K01064]
- PTEN (105081861): phosphatidylinositol 3,4,5-trisphosphate 3-phosphatase and dual-specificity protein phosphatase PTEN [K01110; EC 3.1.3.16, 3.1.3.48, 3.1.3.67]
- PLCG1 (105071939): 1-phosphatidylinositol 4,5-bisphosphate phosphodiesterase gamma-1 [K01116; EC 3.1.4.11]
- WNT10A (105064095): protein Wnt-10a [K01357]
- WNT10B (105076347): protein Wnt-10b [K01357]
- WNT11 (105083578): protein Wnt-11 [K01384]
- WNT16 (105063136): LOW QUALITY PROTEIN: protein Wnt-16 [K01558]
- APC2 (105078357): adenomatous polyposis coli protein 2 [K02085]
- APC (105082033): adenomatous polyposis coli protein isoform X1 [K02085]
- CDK4 (105062140): cyclin-dependent kinase 4 [K02089; EC 2.7.11.22]
- CDK6 (105083000): cyclin-dependent kinase 6 [K02091; EC 2.7.11.22]
- CTNNB1 (105061760): catenin beta-1 [K02105]
- AXIN1 (105065738): axin-1 isoform X1 [K02157]
- BAD (105070634): bcl2-associated agonist of cell death isoform X1 [K02158]
- BAX (105062612): apoptosis regulator BAX isoform X1 [K02159]
- FZD2 (105072544): frizzled-2 [K02235]
- FZD3 (105079117): frizzled-3 [K02329]
- DVL3 (105063353): segment polarity protein dishevelled homolog DVL-3 [K02353]
- DVL1 (105071067): segment polarity protein dishevelled homolog DVL-1 [K02353]
- DVL2 (105077480): LOW QUALITY PROTEIN: segment polarity protein dishevelled homolog DVL-2 [K02353]
- FZD4 (105083524): frizzled-4 [K02354]
- FZD8 (105066878): frizzled-8-like [K02375]
- FZD5 (105072960): LOW QUALITY PROTEIN: frizzled-5 [K02375]
- FZD6 (105069636): frizzled-6 [K02376]
- FZD1 (105072510): frizzled-1 [K02432]
- FZD7 (105082333): frizzled-7 [K02432]
- TCF7 (105082121): transcription factor 7 [K02620]
- PIK3R1 (105064416): phosphatidylinositol 3-kinase regulatory subunit alpha [K02649]
- PIK3R3 (105065663): phosphatidylinositol 3-kinase regulatory subunit gamma [K02649]
- PIK3R2 (105082679): phosphatidylinositol 3-kinase regulatory subunit beta [K02649]
- PRKCA (105063941): protein kinase C alpha type [K02677; EC 2.7.11.13]
- HRAS (105069943): GTPase HRas isoform X1 [K02833]
- FZD10 (105063742): frizzled-10 [K02842]
- FZD9 (105082861): frizzled-9 [K02842]
- LRP6 (105062228): low-density lipoprotein receptor-related protein 6 isoform X1 [K03068]
- LRP5 (105070357): low-density lipoprotein receptor-related protein 5 [K03068]
- GSK3B (105081598): glycogen synthase kinase-3 beta isoform X1 [K03083; EC 2.7.11.26]
- SOS2 (105078489): son of sevenless homolog 2 [K03099]
- SOS1 (105078987): son of sevenless homolog 1 [K03099]
- WNT1 (105076195): proto-oncogene Wnt-1 [K03209]
- POLK (105064372): DNA polymerase kappa [K03511; EC 2.7.7.7]
- EGFR (105067674): epidermal growth factor receptor [K04361; EC 2.7.10.1]
- GRB2 (105065653): growth factor receptor-bound protein 2 [K04364]
- BRAF (105063019): serine/threonine-protein kinase B-raf [K04365; EC 2.7.11.1]
- RAF1 (105067475): RAF proto-oncogene serine/threonine-protein kinase isoform X1 [K04366; EC 2.7.11.1]
- MAP2K1 (105069422): dual specificity mitogen-activated protein kinase kinase 1 [K04368; EC 2.7.12.2]
- MAP2K2 (105078209): dual specificity mitogen-activated protein kinase kinase 2 [K04369; EC 2.7.12.2]
- MAPK1 (105069349): mitogen-activated protein kinase 1 [K04371; EC 2.7.11.24]
- MAPK3 (105082839): mitogen-activated protein kinase 3 [K04371; EC 2.7.11.24]
- ELK1 (105079378): ETS domain-containing protein Elk-1 [K04375]
- MYC (105082940): myc proto-oncogene protein [K04377]
- AXIN2 (105063937): LOW QUALITY PROTEIN: axin-2 [K04385]
- TGFBR2 (105072636): TGF-beta receptor type-2 [K04388; EC 2.7.11.30]
- GADD45G (105065425): growth arrest and DNA damage-inducible protein GADD45 gamma [K04402]
- GADD45A (105075552): growth arrest and DNA damage-inducible protein GADD45 alpha [K04402]
- GADD45B (105078165): growth arrest and DNA damage-inducible protein GADD45 beta [K04402]
- TP53 (105077515): cellular tumor antigen p53 [K04451]
- AKT2 (105062855): RAC-beta serine/threonine-protein kinase [K04456; EC 2.7.11.1]
- AKT1 (105079975): RAC-alpha serine/threonine-protein kinase [K04456; EC 2.7.11.1]
- AKT3 (105083596): RAC-gamma serine/threonine-protein kinase [K04456; EC 2.7.11.1]
- TCF7L1 (105072093): transcription factor 7-like 1 [K04490]
- TCF7L2 (105080737): transcription factor 7-like 2 isoform X1 [K04491]
- LEF1 (105067944): lymphoid enhancer-binding factor 1 isoform X1 [K04492]
- SMAD2 (105074009): mothers against decapentaplegic homolog 2 [K04500]
- SMAD4 (105073943): mothers against decapentaplegic homolog 4 [K04501]
- CCND1 (105070367): G1/S-specific cyclin-D1 [K04503]
- BCL2L1 (105073585): bcl-2-like protein 1 [K04570]
- TGFBR1 (105067391): TGF-beta receptor type-1 [K04674; EC 2.7.11.30]
- RPS6KB1 (105065845): ribosomal protein S6 kinase beta-1 isoform X1 [K04688; EC 2.7.11.1]
- RPS6KB2 (105070333): ribosomal protein S6 kinase beta-2 isoform X1 [K04688; EC 2.7.11.1]
- IGF1R (105075161): insulin-like growth factor 1 receptor [K05087; EC 2.7.10.1]
- MET (105063149): hepatocyte growth factor receptor [K05099; EC 2.7.10.1]
- HGF (105062379): hepatocyte growth factor isoform X1 [K05460]
- NFE2L2 (105073466): nuclear factor erythroid 2-related factor 2 [K05638]
- 105064948: actin, cytoplasmic 1-like [K05692]
- ACTG1 (105065567): actin, cytoplasmic 2 [K05692]
- 105075564: actin, cytoplasmic 1-like [K05692]
- ACTB (105077471): actin, cytoplasmic 1 [K05692]
- 105077743: actin, cytoplasmic 1-like [K05692]
- 105080786: actin, clone 302-like isoform X1 [K05692]
- PLCG2 (105078942): 1-phosphatidylinositol 4,5-bisphosphate phosphodiesterase gamma-2 isoform X1 [K05859; EC 3.1.4.11]
- SHC1 (105068173): SHC-transforming protein 1 isoform X1 [K06279]
- RB1 (105066145): retinoblastoma-associated protein [K06618]
- E2F3 (105061681): transcription factor E2F3 [K06620]
- CDKN1A (105064166): cyclin-dependent kinase inhibitor 1 [K06625]
- MTOR (105070974): serine/threonine-protein kinase mTOR [K07203; EC 2.7.11.1]
- KRAS (105062297): GTPase KRas [K07827]
- NRAS (105079555): GTPase NRas [K07828]
- TGFA (105075786): protransforming growth factor alpha [K08774]
- ARAF (105079376): LOW QUALITY PROTEIN: serine/threonine-protein kinase A-Raf [K08845; EC 2.7.11.1]
- CSNK1A1 (105069872): casein kinase I isoform alpha isoform X1 [K08957; EC 2.7.11.1]
- E2F2 (105071122): transcription factor E2F2 [K09389]
- GAB1 (105068680): GRB2-associated-binding protein 1 [K09593]
- DDB2 (105076453): LOW QUALITY PROTEIN: DNA damage-binding protein 2 [K10140]
- KEAP1 (105068384): kelch-like ECH-associated protein 1 [K10456]
- TERT (105081247): LOW QUALITY PROTEIN: telomerase reverse transcriptase [K11126; EC 2.7.7.49]
- ACTL6A (105063317): actin-like protein 6A [K11340]
- SMARCA4 (105078419): transcription activator BRG1 [K11647; EC 5.6.2.-]
- SMARCA2 (105079186): probable global transcription activator SNF2L2 [K11647; EC 5.6.2.-]
- SMARCB1 (105069343): SWI\/SNF-related matrix-associated actin-dependent regulator of chromatin subfamily B member 1 [K11648]
- SMARCC2 (105075897): LOW QUALITY PROTEIN: SWI\/SNF complex subunit SMARCC2 [K11649]
- SMARCC1 (105083274): SWI\/SNF complex subunit SMARCC1 [K11649]
- SMARCD3 (105067024): SWI\/SNF-related matrix-associated actin-dependent regulator of chromatin subfamily D member 3 [K11650]
- SMARCD2 (105069783): SWI\/SNF-related matrix-associated actin-dependent regulator of chromatin subfamily D member 2 [K11650]
- SMARCD1 (105076224): SWI\/SNF-related matrix-associated actin-dependent regulator of chromatin subfamily D member 1 [K11650]
- SMARCE1 (105073231): SWI\/SNF-related matrix-associated actin-dependent regulator of chromatin subfamily E member 1 [K11651]
- ACTL6B (105067754): actin-like protein 6B isoform X1 [K11652]
- ARID1A (105063459): AT-rich interactive domain-containing protein 1A isoform X1 [K11653]
- ARID1B (105077345): AT-rich interactive domain-containing protein 1B [K11653]
- BRD7 (105074270): bromodomain-containing protein 7 [K11723]
- ARID2 (105076154): AT-rich interactive domain-containing protein 2 [K11765]
- TGFB1 (105062879): transforming growth factor beta-1 [K13375]
- TGFB2 (105083972): transforming growth factor beta-2 isoform X1 [K13376]
- TGFB3 (105075375): LOW QUALITY PROTEIN: transforming growth factor beta-3 [K13377]
- IGF2 (105070386): insulin-like growth factor II isoform X1 [K13769]
- BAK1 (105064215): bcl-2 homologous antagonist/killer isoform X1 [K14021]
- SHC2 (105078342): SHC-transforming protein 2 [K17447]
- SHC3 (105065419): SHC-transforming protein 3 [K17448]
- SHC4 (105077007): SHC-transforming protein 4 [K17449]
- E2F1 (105073627): transcription factor E2F1 [K17454]
- PRKCB (105073669): LOW QUALITY PROTEIN: protein kinase C beta type [K19662; EC 2.7.11.13]
- PRKCG (105074322): protein kinase C gamma type [K19663; EC 2.7.11.13]
- TXNRD2 (105070539): thioredoxin reductase 2, mitochondrial [K22182; EC 1.8.1.9]
- TXNRD3 (105074020): thioredoxin reductase 3 [K22182; EC 1.8.1.9]
- TXNRD1 (105081305): LOW QUALITY PROTEIN: thioredoxin reductase 1, cytoplasmic [K22182; EC 1.8.1.9]
- PHF10 (105077644): PHD finger protein 10 [K22197]
- DPF3 (105074756): zinc finger protein DPF3 [K22198]
- DPF1 (105075647): zinc finger protein neuro-d4 [K22198]
- SMAD3 (105069467): mothers against decapentaplegic homolog 3 [K23605]
- 105070345: glutathione S-transferase P-like [K23790; EC 2.5.1.18]
- 105070346: glutathione S-transferase P [K23790; EC 2.5.1.18]
